Nicotinate and nicotinamide metabolism - Streptomyces harbinensis
KEGG pathway shar00760
Organism: Streptomyces harbinensis (Prokaryotes > Bacteria > Actinomycetota > Streptomyces)
Projected from a reference pathway through KEGG orthologs, so not all of it need apply to this organism.
Only part of this genome's gene assignments is listed here.
Class: Metabolism > Metabolism of cofactors and vitamins

NAD biosynthesis, aspartate => quinolinate => NAD (module M00115, complete in this genome):
(1) L-Aspartate => Iminoaspartate. L-Aspartate + Oxygen <=> Iminoaspartate + Hydrogen peroxide (R00481, EC 1.4.3.16). Catalysed by L-aspartate oxidase: HUT13_12090.
(2) Iminoaspartate => Quinolinate. Quinolinate + 2 H2O + Orthophosphate <=> Iminoaspartate + Glycerone phosphate (R04292, EC 2.5.1.72). Catalysed by quinolinate synthase: nadA (HUT13_06210).
(3) Quinolinate => Nicotinate D-ribonucleotide. Nicotinate D-ribonucleotide + Diphosphate + CO2 <=> Quinolinate + 5-Phospho-alpha-D-ribose 1-diphosphate (R03348, EC 2.4.2.19). Catalysed by nicotinate-nucleotide pyrophosphorylase (carboxylating): HUT13_12085.
(4) Nicotinate D-ribonucleotide <=> Deamino-NAD+. ATP + Nicotinate D-ribonucleotide <=> Diphosphate + Deamino-NAD+ (R03005, EC 2.7.7.18). Catalysed by nicotinate-nucleotide adenylyltransferase: HUT13_08285.
(5) Deamino-NAD+ => NAD+. ATP + Deamino-NAD+ + L-Glutamine + H2O <=> AMP + Diphosphate + NAD+ + L-Glutamate (R00257, EC 6.3.5.1). Catalysed by NAD+ synthase (glutamine-hydrolysing): HUT13_15880.

Further reactions:
  Maleic acid <=> Fumarate (R01087, EC 5.2.1.1). Catalysed by maleate isomerase: HUT13_19675.
  Succinate semialdehyde => Succinate. Succinate semialdehyde + NAD+ + H2O <=> Succinate + NADH + H+ (R00713, EC 1.2.1.16). Catalysed by succinate-semialdehyde dehydrogenase / glutarate-semialdehyde dehydrogenase: HUT13_17100.
  Succinate semialdehyde => Succinate. Succinate semialdehyde + NADP+ + H2O <=> Succinate + NADPH + H+ (R00714, EC 1.2.1.16, 1.2.1.79). Catalysed by succinate-semialdehyde dehydrogenase / glutarate-semialdehyde dehydrogenase: HUT13_17100.
  Nicotinate D-ribonucleotide <=> Nicotinate. Nicotinate D-ribonucleotide + Diphosphate + ADP + Orthophosphate <=> Nicotinate + 5-Phospho-alpha-D-ribose 1-diphosphate + ATP + H2O + H+ (R01724, EC 6.3.4.21). Catalysed by nicotinate phosphoribosyltransferase: HUT13_19470.
  Nicotinate D-ribonucleotide => Nicotinate D-ribonucleoside. Nicotinate D-ribonucleotide + H2O <=> Nicotinate D-ribonucleoside + Orthophosphate (R03346, EC 3.1.3.5). Catalysed by 5'-nucleotidase: HUT13_16060; 5'-nucleotidase: HUT13_19565.
  Nicotinate D-ribonucleoside <=> Nicotinate. Nicotinate D-ribonucleoside + Orthophosphate <=> Nicotinate + alpha-D-Ribose 1-phosphate + H+ (R02295, EC 2.4.2.1). Catalysed by purine-nucleoside phosphorylase: HUT13_17755.
  Deamino-NAD+ => Nicotinate D-ribonucleotide. Deamino-NAD+ + H2O <=> AMP + Nicotinate D-ribonucleotide (R03004, EC 3.6.1.22). Catalysed by NAD+ diphosphatase: nudC (HUT13_18635).
  Nicotinamide => Nicotinate. Nicotinamide + H2O <=> Nicotinate + Ammonia (R01268, EC 3.5.1.19). Catalysed by nicotinamidase/pyrazinamidase: HUT13_19465.
  NAD+ => Nicotinamide D-ribonucleotide. NAD+ + H2O <=> AMP + Nicotinamide D-ribonucleotide (R00103, EC 3.6.1.22). Catalysed by NAD+ diphosphatase: nudC.
  Nicotinamide D-ribonucleotide <=> NAD+. ATP + Nicotinamide D-ribonucleotide <=> Diphosphate + NAD+ (R00137, EC 2.7.7.18). Catalysed by nicotinate-nucleotide adenylyltransferase: HUT13_08285.
  NAD+ => NADP+. ATP + NAD+ <=> ADP + NADP+ (R00104, EC 2.7.1.23). Catalysed by NAD+ kinase: HUT13_04430.
  Nicotinamide D-ribonucleotide => Nicotinate D-ribonucleotide. Nicotinamide D-ribonucleotide + H2O <=> Nicotinate D-ribonucleotide + Ammonia (R02322, EC 3.5.1.42). Catalysed by nicotinamide-nucleotide amidase: HUT13_22590.
  Nicotinamide D-ribonucleotide => Nicotinamide-beta-riboside. Nicotinamide D-ribonucleotide + H2O <=> Nicotinamide-beta-riboside + Orthophosphate (R02323, EC 3.1.3.5). Catalysed by 5'-nucleotidase: HUT13_16060; 5'-nucleotidase: HUT13_19565.
  Nicotinamide-beta-riboside <=> Nicotinamide. Nicotinamide-beta-riboside + Orthophosphate <=> Nicotinamide + alpha-D-Ribose 1-phosphate (R02294, EC 2.4.2.1). Catalysed by purine-nucleoside phosphorylase: HUT13_17755.

Modules complete in this genome:
  NAD biosynthesis, aspartate => quinolinate => NAD (M00115)
